CTP biosynthesis via de novo pathway in Pieris macdunnoughi

Class: Pyrimidine metabolism. Proteins placed by automatic annotation (unreviewed entries).

Sub-pathway: CTP from UDP
Step 2 of 2: CTP synthase (glutamine hydrolyzing) (EC 6.3.4.2). Genes: PMACD_LOCUS1587 (A0A821MG50)
  UTP + L-glutamine + ATP + H2O = CTP + L-glutamate + ADP + phosphate + 2 H(+) [RHEA:26426]
